Organism: Rhizobium metallidurans. Proteins placed by automatic annotation (unreviewed entries).

Sub-pathway: CoA from (R)-pantothenate
Step 1 of 5: pantothenate kinase (EC 2.7.1.33). Genes: coaA (GGQ67_002132, A0A7W6CVJ6)
  (R)-pantothenate + ATP = (R)-4'-phosphopantothenate + ADP + H(+) [RHEA:16373]
Step 3 of 5: phosphopantothenoylcysteine decarboxylase (EC 4.1.1.36); phosphopantothenate--cysteine ligase (CTP) (EC 6.3.2.5). Genes: coaBC (GGQ67_004638, A0A7W6CTP9)
  N-[(R)-4-phosphopantothenoyl]-L-cysteine + H(+) = (R)-4'-phosphopantetheine + CO2 [RHEA:16793]
  (R)-4'-phosphopantothenate + L-cysteine + CTP = N-[(R)-4-phosphopantothenoyl]-L-cysteine + CMP + diphosphate + H(+) [RHEA:19397]
Step 4 of 5: pantetheine-phosphate adenylyltransferase (EC 2.7.7.3). Genes: coaD (GGQ67_004270, A0A7W6GCY0)
  (R)-4'-phosphopantetheine + ATP + H(+) = 3'-dephospho-CoA + diphosphate [RHEA:19801]
Step 5 of 5: dephospho-CoA kinase (EC 2.7.1.24). Genes: coaE (GGQ67_002097, A0A7W6CNS3)
  3'-dephospho-CoA + ATP = ADP + CoA + H(+) [RHEA:18245]

Pathway: coenzyme A biosynthesis (cofactor biosynthesis) in Rhizobium metallidurans.
